Pathway: Integrated stress response (ISR) signaling pathway - Dyella thailandensis
KEGG pathway dtd04156
Organism: Dyella thailandensis (Prokaryotes > Bacteria > other Gammaproteobacteria > Dyella)
The steps and any description are KEGG's general ones. This genome's genes are matched to them by orthology.
Only part of this genome's gene assignments is listed here.
Class: Cellular Processes > Cell growth and death

Genes
* dnaK (ACQVBX_06535): molecular chaperone DnaK [K04043]
* groL (ACQVBX_16730): chaperonin GroEL [K04077; EC 5.6.1.7]
